MapMan bin: RNA processing > organelle machinery > pre-mRNA splicing > mitochondrial RNA splicing > splicing factor (ABO5)
Species: Avicennia marina
Database: MapMan bin assignment (PLAZA 5.0)
Identifier: 16.11.4.2.3
Parent bin: RNA processing > organelle machinery > pre-mRNA splicing > mitochondrial RNA splicing

Genes assigned to this bin (1):
- MSTRG.11017
